# Phenazine biosynthesis - Paracoccus alcaliphilus
KEGG pathway palp00405
Organism: Paracoccus alcaliphilus (Prokaryotes > Bacteria > Alphaproteobacteria > Paracoccus)
Genes are placed on KEGG's reference pathway by orthology. The organism may not use every step.
Class: Metabolism > Biosynthesis of other secondary metabolites

## Reactions
  Chorismate => Anthranilate. Chorismate + L-Glutamine <=> Anthranilate + Pyruvate + L-Glutamate (R00986, EC 4.1.3.27). Catalysed by anthranilate synthase component I: JHW40_15525; anthranilate synthase component II: JHW40_15545.
